Siroheme biosynthesis in Afipia massiliensis

Class: Porphyrin-containing compound metabolism. Proteins placed by automatic annotation (unreviewed entries).

Sub-pathway: sirohydrochlorin from precorrin-2
Step 1 of 1: precorrin-2 dehydrogenase (EC 1.3.1.76). Genes: cobA (YH63_004170, A0A4U6BKF3)
  precorrin-2 + NAD(+) = sirohydrochlorin + NADH + 2 H(+) [RHEA:15613]
